# Porphyrin metabolism - Antarcticibacterium arcticum
KEGG pathway anp00860
Organism: Antarcticibacterium arcticum (Prokaryotes > Bacteria > Bacteroidota > Antarcticibacterium)
Projected from a reference pathway through KEGG orthologs, so not all of it need apply to this organism.
Class: Metabolism > Metabolism of cofactors and vitamins

Heme biosynthesis, plants and bacteria, glutamate => heme (module M00121, complete in this genome)
1) L-Glutamate => L-Glutamyl-tRNA(Glu). tRNA(Glu) + L-Glutamate + ATP <=> L-Glutamyl-tRNA(Glu) + Diphosphate + AMP (R05578, EC 6.1.1.17). Catalysed by glutamyl-tRNA synthetase: FK178_12380.
2) L-Glutamyl-tRNA(Glu) => (S)-4-Amino-5-oxopentanoate. L-Glutamyl-tRNA(Glu) + NADPH + H+ <=> (S)-4-Amino-5-oxopentanoate + tRNA(Glu) + NADP+ (R04109, EC 1.2.1.70). Catalysed by glutamyl-tRNA reductase: hemA (FK178_11790).
3) (S)-4-Amino-5-oxopentanoate => 5-Aminolevulinate. 5-Aminolevulinate <=> (S)-4-Amino-5-oxopentanoate (R02272, EC 5.4.3.8). Catalysed by glutamate-1-semialdehyde 2,1-aminomutase: hemL (FK178_07420).
4) 5-Aminolevulinate => Porphobilinogen. 2 5-Aminolevulinate <=> Porphobilinogen + 2 H2O (R00036, EC 4.2.1.24). Catalysed by porphobilinogen synthase: hemB (FK178_11830).
5) Porphobilinogen => Hydroxymethylbilane. 4 Porphobilinogen + H2O <=> Hydroxymethylbilane + 4 Ammonia (R00084, EC 2.5.1.61). Catalysed by hydroxymethylbilane synthase: hemC (FK178_11795).
6) Hydroxymethylbilane => Uroporphyrinogen III. Hydroxymethylbilane <=> Uroporphyrinogen III + H2O (R03165, EC 4.2.1.75). Catalysed by uroporphyrinogen-III synthase: FK178_13925.
7) Uroporphyrinogen III => Coproporphyrinogen III. Uroporphyrinogen III <=> Coproporphyrinogen III + 4 CO2 (R03197, EC 4.1.1.37). Catalysed by uroporphyrinogen decarboxylase: hemE (FK178_11805).
8) Coproporphyrinogen III => Protoporphyrinogen IX. Coproporphyrinogen III + Oxygen <=> Protoporphyrinogen IX + 2 CO2 + 2 H2O (R03220, EC 1.3.3.3). Catalysed by coproporphyrinogen III oxidase: hemF (FK178_11815). Alternatively: Coproporphyrinogen III + 2 S-Adenosyl-L-methionine <=> Protoporphyrinogen IX + 2 CO2 + 2 L-Methionine + 2 5'-Deoxyadenosine (R06895, EC 1.3.98.3). Catalysed by oxygen-independent coproporphyrinogen III oxidase: hemN (FK178_10600).
9) Protoporphyrinogen IX => Protoporphyrin. Protoporphyrinogen IX + 3 Acceptor <=> Protoporphyrin + 3 Reduced acceptor (R12605, EC 1.3.99.-). Catalysed by protoporphyrinogen IX oxidase: FK178_11765.
10) Protoporphyrin => Heme. Protoporphyrin + Fe2+ <=> Heme + 2 H+ (R00310, EC 4.98.1.1). Catalysed by protoporphyrin/coproporphyrin ferrochelatase: FK178_11775.

Further reactions
Cob(II)yrinate a,c diamide => Adenosyl cobyrinate a,c diamide. 2 ATP + 2 Cob(II)yrinate a,c diamide + [Reduced NADPH---hemoprotein reductase] <=> 2 Triphosphate + 2 Adenosyl cobyrinate a,c diamide + [Oxidized NADPH---hemoprotein reductase] (R12184, EC 2.5.1.17). Catalysed by cob(I)alamin adenosyltransferase: FK178_08685.
Coproporphyrin III => Fe-coproporphyrin III. Fe-coproporphyrin III + 2 H+ <=> Coproporphyrin III + Fe2+ (R11329, EC 4.99.1.9). Catalysed by protoporphyrin/coproporphyrin ferrochelatase: FK178_11775.
Cob(I)yrinate a,c diamide => Adenosyl cobyrinate a,c diamide. Cob(I)yrinate a,c diamide + ATP <=> Adenosyl cobyrinate a,c diamide + Triphosphate (R05220, EC 2.5.1.17). Catalysed by cob(I)alamin adenosyltransferase: FK178_08685.
Uroporphyrinogen I => Coproporphyrinogen I. Uroporphyrinogen I <=> Coproporphyrinogen I + 4 CO2 (R04972, EC 4.1.1.37). Catalysed by uroporphyrinogen decarboxylase: hemE.
Protoporphyrin => Magnesium protoporphyrin. ATP + Protoporphyrin + Magnesium cation + H2O <=> ADP + Orthophosphate + Magnesium protoporphyrin + 2 H+ (R03877, EC 6.6.1.1). Catalysed by magnesium chelatase subunit I: FK178_01955.
Heme => Heme O. Heme + H2O + trans,trans-Farnesyl diphosphate <=> Heme O + Diphosphate (R07411, EC 2.5.1.141). Catalysed by heme o synthase: cyoE (FK178_10240).
Heme O => Heme A. Heme O + H2O + 2 Acceptor <=> Heme A + 2 Reduced acceptor (R07412, EC 1.17.99.9). Catalysed by heme a synthase: FK178_06795.
Cob(I)alamin => Cobamide coenzyme. ATP + Cob(I)alamin <=> Triphosphate + Cobamide coenzyme (R01492, EC 2.5.1.17). Catalysed by cob(I)alamin adenosyltransferase: FK178_08685.
Cobinamide => Adenosyl cobinamide. ATP + Cobinamide <=> Triphosphate + Adenosyl cobinamide (R07268, EC 2.5.1.17). Catalysed by cob(I)alamin adenosyltransferase: FK178_08685.

Modules complete in this genome
Heme biosynthesis, plants and bacteria, glutamate => heme (M00121)
